Tetrahydrofolate interconversion in Arabidopsis lyrata subsp. lyrata

Class: One-carbon metabolism. Proteins placed by automatic annotation (unreviewed entries).

Member: glycine hydroxymethyltransferase (EC 2.1.2.1). Genes: ARALYDRAFT_472436 (D7KKY9), ARALYDRAFT_891266 (D7KM20), ARALYDRAFT_891475 (D7KPW0), ARALYDRAFT_489509 (D7M5D2), ARALYDRAFT_490821 (D7M9M1), ARALYDRAFT_491471 (D7MA38), ARALYDRAFT_915517 (D7MHA0), ARALYDRAFT_493523 (D7MHA2)
  (6R)-5,10-methylene-5,6,7,8-tetrahydrofolate + glycine + H2O = (6S)-5,6,7,8-tetrahydrofolate + L-serine [RHEA:15481]
Member: methylenetetrahydrofolate reductase (NADH) (EC 1.5.1.54); methylenetetrahydrofolate reductase [NAD(P)H] (EC 1.5.1.20). Genes: ARALYDRAFT_483539 (D7LKW5), ARALYDRAFT_486463 (D7LWJ5)
  (6S)-5-methyl-5,6,7,8-tetrahydrofolate + NAD(+) = (6R)-5,10-methylene-5,6,7,8-tetrahydrofolate + NADH + H(+) [RHEA:19821]
Member: formate--tetrahydrofolate ligase (EC 6.3.4.3). Genes: THFS (ARALYDRAFT_474176, D7KG02)
  (6S)-5,6,7,8-tetrahydrofolate + formate + ATP = (6R)-10-formyltetrahydrofolate + ADP + phosphate [RHEA:20221]
Other members. Genes: ARALYDRAFT_346222 (D7LKW9)
